UMP biosynthesis via salvage pathway in Ephemerocybe angulata

Class: Pyrimidine metabolism. Proteins placed by automatic annotation (unreviewed entries).

Other members. Genes: D9611_001589 (A0A8H5CKS0), DFP72DRAFT_250148 (A0A8H6I1T9)
